A KEGG organism pathway
Organism: Marinomonas rhizomae (Prokaryotes > Bacteria > other Gammaproteobacteria > Marinomonas)
Derived from the reference map by orthology, which does not show that the pathway is active here.
Only part of this genome's gene assignments is listed here.

[Reactions]
  UDP-N-acetyl-alpha-D-glucosamine => UDP-N-acetyl-3-(1-carboxyvinyl)-D-glucosamine. Phosphoenolpyruvate + UDP-N-acetyl-alpha-D-glucosamine <=> UDP-N-acetyl-3-(1-carboxyvinyl)-D-glucosamine + Orthophosphate (R00660, EC 2.5.1.7). Catalysed by UDP-N-acetylglucosamine 1-carboxyvinyltransferase: murA (KDW99_09230).
  UDP-N-acetyl-3-(1-carboxyvinyl)-D-glucosamine => UDP-N-acetylmuramate. UDP-N-acetylmuramate + NAD+ <=> UDP-N-acetyl-3-(1-carboxyvinyl)-D-glucosamine + NADH + H+ (R03191, EC 1.3.1.98). Catalysed by UDP-N-acetylmuramate dehydrogenase: murB (KDW99_09790).
  UDP-N-acetylmuramate => UDP-N-acetylmuramoyl-L-alanine. ATP + UDP-N-acetylmuramate + L-Alanine <=> ADP + Orthophosphate + UDP-N-acetylmuramoyl-L-alanine (R03193, EC 6.3.2.8). Catalysed by UDP-N-acetylmuramate--alanine ligase: murC (KDW99_11925).
  UDPMurNAc(oyl-L-Ala-D-gamma-Glu-L-Lys-D-Ala-D-Ala) + di-trans,poly-cis-Undecaprenyl phosphate => MurAc(oyl-L-Ala-D-gamma-Glu-L-Lys-D-Ala-D-Ala)-diphospho-undecaprenol. UDPMurNAc(oyl-L-Ala-D-gamma-Glu-L-Lys-D-Ala-D-Ala) + di-trans,poly-cis-Undecaprenyl phosphate <=> UMP + MurAc(oyl-L-Ala-D-gamma-Glu-L-Lys-D-Ala-D-Ala)-diphospho-undecaprenol (R05629, EC 2.7.8.13). Catalysed by phospho-N-acetylmuramoyl-pentapeptide-transferase: mraY (KDW99_11945).
  MurAc(oyl-L-Ala-D-gamma-Glu-L-Lys-D-Ala-D-Ala)-diphospho-undecaprenol => Undecaprenyl-diphospho-N-acetylmuramoyl-(N-acetylglucosamine)-L-alanyl-gamma-D-glutamyl-L-lysyl-D-alanyl-D-alanine. MurAc(oyl-L-Ala-D-gamma-Glu-L-Lys-D-Ala-D-Ala)-diphospho-undecaprenol + UDP-N-acetyl-alpha-D-glucosamine <=> Undecaprenyl-diphospho-N-acetylmuramoyl-(N-acetylglucosamine)-L-alanyl-gamma-D-glutamyl-L-lysyl-D-alanyl-D-alanine + UDP (R05662, EC 2.4.1.227). Catalysed by UDP-N-acetylglucosamine--N-acetylmuramyl-(pentapeptide) pyrophosphoryl-undecaprenol N-acetylglucosamine transferase: murG (KDW99_11930).
  UDP-N-acetylmuramoyl-L-alanyl-D-glutamyl-6-carboxy-L-lysyl-D-alanyl-D-alanine + di-trans,poly-cis-Undecaprenyl phosphate => Undecaprenyl-diphospho-N-acetylmuramoyl-L-alanyl-D-glutamyl-meso-2,6-diaminopimeloyl-D-alanyl-D-alanine. UDP-N-acetylmuramoyl-L-alanyl-D-glutamyl-6-carboxy-L-lysyl-D-alanyl-D-alanine + di-trans,poly-cis-Undecaprenyl phosphate <=> UMP + Undecaprenyl-diphospho-N-acetylmuramoyl-L-alanyl-D-glutamyl-meso-2,6-diaminopimeloyl-D-alanyl-D-alanine (R05630, EC 2.7.8.13). Catalysed by phospho-N-acetylmuramoyl-pentapeptide-transferase: mraY.
  Undecaprenyl-diphospho-N-acetylmuramoyl-L-alanyl-D-glutamyl-meso-2,6-diaminopimeloyl-D-alanyl-D-alanine => Undecaprenyl-diphospho-N-acetylmuramoyl-(N-acetylglucosamine)-L-alanyl-D-glutamyl-meso-2,6-diaminopimeloyl-D-alanyl-D-alanine. Undecaprenyl-diphospho-N-acetylmuramoyl-L-alanyl-D-glutamyl-meso-2,6-diaminopimeloyl-D-alanyl-D-alanine + UDP-N-acetyl-alpha-D-glucosamine <=> Undecaprenyl-diphospho-N-acetylmuramoyl-(N-acetylglucosamine)-L-alanyl-D-glutamyl-meso-2,6-diaminopimeloyl-D-alanyl-D-alanine + UDP (R05032, EC 2.4.1.227). Catalysed by UDP-N-acetylglucosamine--N-acetylmuramyl-(pentapeptide) pyrophosphoryl-undecaprenol N-acetylglucosamine transferase: murG.
  UDP-N-acetyl-3-(1-carboxyvinyl)-D-glucosamine => UDP-N-acetylmuramate. UDP-N-acetylmuramate + NADP+ <=> UDP-N-acetyl-3-(1-carboxyvinyl)-D-glucosamine + NADPH + H+ (R03192, EC 1.3.1.98). Catalysed by UDP-N-acetylmuramate dehydrogenase: murB.
  trans,trans-Farnesyl diphosphate => di-trans,poly-cis-Undecaprenyl diphosphate. trans,trans-Farnesyl diphosphate + 8 Isopentenyl diphosphate <=> di-trans,poly-cis-Undecaprenyl diphosphate + 8 Diphosphate (R06447, EC 2.5.1.31). Catalysed by undecaprenyl diphosphate synthase: uppS (KDW99_05475).

[Other genes on the map]
  ftsW (KDW99_11935): peptidoglycan glycosyltransferase [K03588; EC 2.4.99.28]
  mtgA (KDW99_01065): peptidoglycan glycosyltransferase [K03814; EC 2.4.99.28]
  KDW99_18770: penicillin-binding protein 1A [K05366; EC 2.4.99.28, 3.4.16.4]
  pbpC (KDW99_00470): penicillin-binding protein 1C [K05367; EC 2.4.99.28]
  mrdA (KDW99_07095): penicillin-binding protein 2 [K05515; EC 3.4.16.4]
  rodA (KDW99_07100): peptidoglycan glycosyltransferase [K05837; EC 2.4.99.28]

Name of this pathway: Peptidoglycan biosynthesis - Marinomonas rhizomae
KEGG pathway mrhi00550
Class: Metabolism > Glycan biosynthesis and metabolism
